# RNA processing > RNA surveillance

Organism: Brassica napus
Source: MapMan bin assignment (PLAZA 5.0)

RNA processing > RNA surveillance > exosome complex (69):
C06p26770, A01p18680, C06p50880, C02p04560, BNapus_Darmor_BZH_scaffold_155p00060, A01p28790, C01p34390, A03p04670, C06p18260, A08p28930, C09p43730, A09p52750, A08p18330, C06p27780, A06p40990, C06p39320, C04p17230, C07p55510, A10p11150, C09p26530, A02p00570, C08p20910, C09p22270, A07p19790, C06p17400,
A07p25110, C03p05380, C08p35490, A05p40470, A09p53690, A10p01910, A02p14070, C09p49940, A07p25630, A07p42300, A06p20990, A06p20600, A09p17690, A05p13190, A10p12870, C03p71130, A09p20930, C09p22030, C01p09370, A04p24930, A05p39390, A01p26970, C04p61920, C08p36470, A09p11420,
C05p01850, A01p08330, C09p36620, A07p33060, A09p17900, C05p20570, C02p22680, C05p58420, C03p70530, C03p89080, C07p36860, A05p16460, A09p28820, A06p17660, A08p19540, C01p23670, C05p59570, C09p13440, C06p27620

RNA processing > RNA surveillance > mRNA deadenylation-dependent decay (110):
A01p22580, A01p32900, A02p02030, A02p04790, A02p06940, A02p21480, A02p24180, A03p08720, A03p08740, A03p10640, A03p11330, A03p11540, A03p32110, A04p02520, A04p13320, A04p13340, A04p13360, A04p13380, A04p13390, A04p13410, A04p21640, A04p34060, A05p26510, A05p36310, A05p36320,
A06p04940, A06p05390, A06p12610, A06p21320, A06p22090, A07p12690, A07p19080, A07p21180, A07p24200, A07p24220, A07p25390, A07p27320, A07p44230, A08p10770, A08p27140, A08p35250, A08p35440, A09p00380, A09p19520, A09p51110, A09p53310, A09p65940, A09p69240, A09p69250, A10p00140,
A10p18550, A10p18920, A10p21290, A10p24700, BNapus_Darmor_BZH_scaffold_38p00790, BNapus_Darmor_BZH_scaffold_38p01060, C01p28080, C01p41980, C02p06240, C02p09750, C02p10740, C02p12240, C02p34960, C03p07100, C03p10170, C03p12250, C03p13060, C03p13080, C03p13350, C03p39120, C03p52260, C03p69400, C03p70080, C03p72720, C04p22770,
C04p25670, C04p33940, C04p47100, C04p47110, C04p47130, C04p57760, C04p71860, C05p00130, C05p05850, C05p06510, C05p14900, C05p41090, C05p54620, C05p54680, C06p10790, C06p20660, C06p25500, C06p25520, C06p30150, C06p52960, C07p18880, C08p03390, C08p03610, C08p33930, C08p36110,
C08p50040, C08p54070, C09p00060, C09p00520, C09p24840, C09p52650, C09p54400, C09p54900, C09p58750, C09p63530

RNA processing > RNA surveillance > non-canonical RNA decapping and decay (9):
- A01p09690
- A02p20110
- A03p50570
- A06p48300
- A07p41190
- C01p11300
- C02p33820
- C06p49610
- C07p48890

Identifier: 16.4
Parent bin: RNA processing
Child terms with annotated genes: RNA processing > RNA surveillance > exosome complex (69); RNA processing > RNA surveillance > mRNA deadenylation-dependent decay (110); RNA processing > RNA surveillance > non-canonical RNA decapping and decay (9)
